Organism: Advenella mimigardefordensis DPN7. Proteins placed by automatic annotation (unreviewed entries).

Sub-pathway: CMP-3-deoxy-D-manno-octulosonate from 3-deoxy-D-manno-octulosonate and CTP
Step 1 of 1: 3-deoxy-manno-octulosonate cytidylyltransferase (EC 2.7.7.38). Genes: kdsB (MIM_c15810, W0PE09)
  3-deoxy-alpha-D-manno-oct-2-ulosonate + CTP = CMP-3-deoxy-beta-D-manno-octulosonate + diphosphate [RHEA:23448]

Pathway: CMP-3-deoxy-D-manno-octulosonate biosynthesis (nucleotide-sugar biosynthesis) in Advenella mimigardefordensis DPN7.
